A KEGG organism pathway
Organism: Metabacillus sediminilitoris (Prokaryotes > Bacteria > Bacilli > Metabacillus)
Projected from a reference pathway through KEGG orthologs, so not all of it need apply to this organism.

## Genes
- mfd (GMB29_00335): transcription-repair coupling factor [K03723; EC 5.6.2.4]
- uvrA (GMB29_24095): excinuclease ABC subunit UvrA [K03701]
- uvrB (GMB29_24100): excinuclease ABC subunit UvrB [K03702]
- uvrC (GMB29_20640): excinuclease ABC subunit UvrC [K03703]
- pcrA (GMB29_01840): DNA helicase PcrA [K03657; EC 5.6.2.4]
- GMB29_05275: AAA family ATPase [K03657; EC 5.6.2.4]
- GMB29_26560: AAA family ATPase [K03657; EC 5.6.2.4]
- polA (GMB29_20820): DNA polymerase I [K02335; EC 2.7.7.7]
- ligA (GMB29_01845): NAD-dependent DNA ligase LigA [K01972; EC 6.5.1.2]
- GMB29_09980: ATP-dependent DNA helicase [K10844; EC 5.6.2.3]

This pathway is Nucleotide excision repair - Metabacillus sediminilitoris.
KEGG pathway msem03420
Class: Genetic Information Processing > Replication and repair

Nucleotide excision repair (NER) is a mechanism to recognize and repair bulky DNA damage caused by compounds, environmental carcinogens, and exposure to UV-light. In humans hereditary defects in the NER pathway are linked to at least three diseases: xeroderma pigmentosum (XP), Cockayne syndrome (CS), and trichothiodystrophy (TTD). The repair of damaged DNA involves at least 30 polypeptides within two different sub-pathways of NER known as transcription-coupled repair (TCR-NER) and global genome repair (GGR-NER). TCR refers to the expedited repair of lesions located in the actively transcribed strand of genes by RNA polymerase II (RNAP II). In GGR-NER the first step of damage recognition involves XPC-hHR23B complex together with XPE complex (in prokaryotes, uvrAB complex). The following steps of GGR-NER and TCR-NER are similar.
